rosmarinic acid biosynthesis I

Organism: Lactuca sativa
Source: LettuceCyc enzyme list, placed on PMN pathways by enzyme name (computationally predicted pathway/genome database)

Steps:
1. L-phenylalanine => trans-cinnamate + ammonium (EC 4.3.1.25, 4.3.1.24; PHENYLALANINE-AMMONIA-LYASE-RXN)
   enzyme: phenylalanine ammonia-lyase, encoded by LSAT_1_V5_GN_2_106520, LSAT_1_V5_GN_6_31000, LSAT_1_V5_GN_6_31080, LSAT_1_V5_GN_8_103221, LSAT_1_V5_GN_9_68321, LSAT_1_V5_GN_2_42720, LSAT_1_V5_GN_2_106540
2. H+ + trans-cinnamate + dioxygen + NADPH => H2O + NADP+ + 4-coumarate (EC 1.14.13.11; TRANS-CINNAMATE-4-MONOOXYGENASE-RXN)
   enzyme: cinnamate 4-hydroxylase, encoded by LSAT_1_V5_GN_8_99521, LSAT_1_V5_GN_9_13740
3. 4-coumarate + coenzyme A + ATP => (E)-4-coumaroyl-CoA + AMP + diphosphate (EC 6.2.1.12; 4-COUMARATE--COA-LIGASE-RXN)
   enzyme: 4-coumarate--CoA ligase, encoded by LSAT_1_V5_GN_4_136660, LSAT_1_V5_GN_5_9201, LSAT_1_V5_GN_4_85240, LSAT_1_V5_GN_0_14561, LSAT_1_V5_GN_6_43881, LSAT_1_V5_GN_6_43941, LSAT_1_V5_GN_3_67580, LSAT_1_V5_GN_6_43841, LSAT_1_V5_GN_3_69381, LSAT_1_V5_GN_3_461, LSAT_1_V5_GN_3_67720, LSAT_1_V5_GN_8_17560, LSAT_1_V5_GN_8_17660
4. (R+)-3-(4-hydroxyphenyl)lactate + (E)-4-coumaroyl-CoA => 4-coumaroyl-4'-hydroxyphenyllactate + coenzyme A (EC 2.3.1.-; RXN-7626)
   no enzyme is linked to this step in the database
5. 4-coumaroyl-4'-hydroxyphenyllactate + a reduced [NADPH-hemoprotein reductase] + dioxygen => 4-coumaroyl-3',4'-dihydroxyphenyllactate + an oxidized [NADPH-hemoprotein reductase] + H2O (EC 1.14.14.-; RXN-7630)
   no enzyme is linked to this step in the database
6. 4-coumaroyl-3',4'-dihydroxyphenyllactate + a reduced [NADPH-hemoprotein reductase] + dioxygen => rosmarinate + an oxidized [NADPH-hemoprotein reductase] + H2O (EC 1.14.14.-; RXN-7631)
   no enzyme is linked to this step in the database
7. 4-coumaroyl-4'-hydroxyphenyllactate + a reduced [NADPH-hemoprotein reductase] + dioxygen => caffeoyl-4'-hydroxyphenyllactate + an oxidized [NADPH-hemoprotein reductase] + H2O (EC 1.14.14.-; RXN-7628)
   no enzyme is linked to this step in the database
   follows step 4
8. caffeoyl-4'-hydroxyphenyllactate + a reduced [NADPH-hemoprotein reductase] + dioxygen => rosmarinate + an oxidized [NADPH-hemoprotein reductase] + H2O (EC 1.14.14.-; RXN-7629)
   no enzyme is linked to this step in the database
9. L-tyrosine + 2-oxoglutarate <=> 3-(4-hydroxyphenyl)pyruvate + L-glutamate (EC 2.6.1.1, 2.6.1.57, 2.6.1.5, 2.6.1.27; TYROSINE-AMINOTRANSFERASE-RXN)
   enzyme: tyrosine aminotransferase, encoded by LSAT_1_V5_GN_4_4581, LSAT_1_V5_GN_4_15900, LSAT_1_V5_GN_4_115280, LSAT_1_V5_GN_4_104321, LSAT_1_V5_GN_5_127621, LSAT_1_V5_GN_7_112901, LSAT_1_V5_GN_3_38780, LSAT_1_V5_GN_8_133781, LSAT_1_V5_GN_8_134021, LSAT_1_V5_GN_8_133901, LSAT_1_V5_GN_9_120820, LSAT_1_V5_GN_9_98681, LSAT_1_V5_GN_8_134061, LSAT_1_V5_GN_8_134041, LSAT_1_V5_GN_8_20721, LSAT_1_V5_GN_8_137421, LSAT_1_V5_GN_8_133941
10. 3-(4-hydroxyphenyl)pyruvate + NAD(P)H + H+ => (R+)-3-(4-hydroxyphenyl)lactate + NAD(P)+ (EC 1.1.1.237; 1.1.1.222-RXN)
   enzyme: (R+)-3-(4-hydroxyphenyl)lactate:NADP+ oxidoreductase, encoded by LSAT_1_V5_GN_4_69961, LSAT_1_V5_GN_4_102800, LSAT_1_V5_GN_5_130640, LSAT_1_V5_GN_5_130801, LSAT_1_V5_GN_5_130860, LSAT_1_V5_GN_5_130841, LSAT_1_V5_GN_5_130781, LSAT_1_V5_GN_1_4620

Genes (47): LSAT_1_V5_GN_2_106520, LSAT_1_V5_GN_6_31000, LSAT_1_V5_GN_6_31080, LSAT_1_V5_GN_8_103221, LSAT_1_V5_GN_9_68321, LSAT_1_V5_GN_2_42720, LSAT_1_V5_GN_2_106540, LSAT_1_V5_GN_8_99521, LSAT_1_V5_GN_9_13740, LSAT_1_V5_GN_4_136660, LSAT_1_V5_GN_5_9201, LSAT_1_V5_GN_4_85240, LSAT_1_V5_GN_0_14561, LSAT_1_V5_GN_6_43881, LSAT_1_V5_GN_6_43941, LSAT_1_V5_GN_3_67580, LSAT_1_V5_GN_6_43841, LSAT_1_V5_GN_3_69381, LSAT_1_V5_GN_3_461, LSAT_1_V5_GN_3_67720, LSAT_1_V5_GN_8_17560, LSAT_1_V5_GN_8_17660, LSAT_1_V5_GN_4_4581, LSAT_1_V5_GN_4_15900, LSAT_1_V5_GN_4_115280, LSAT_1_V5_GN_4_104321, LSAT_1_V5_GN_5_127621, LSAT_1_V5_GN_7_112901, LSAT_1_V5_GN_3_38780, LSAT_1_V5_GN_8_133781, LSAT_1_V5_GN_8_134021, LSAT_1_V5_GN_8_133901, LSAT_1_V5_GN_9_120820, LSAT_1_V5_GN_9_98681, LSAT_1_V5_GN_8_134061, LSAT_1_V5_GN_8_134041, LSAT_1_V5_GN_8_20721, LSAT_1_V5_GN_8_137421, LSAT_1_V5_GN_8_133941, LSAT_1_V5_GN_4_69961, LSAT_1_V5_GN_4_102800, LSAT_1_V5_GN_5_130640, LSAT_1_V5_GN_5_130801, LSAT_1_V5_GN_5_130860, LSAT_1_V5_GN_5_130841, LSAT_1_V5_GN_5_130781, LSAT_1_V5_GN_1_4620

Identifier: PWY-5048
Pathway class: Rosmarinate Biosynthesis
Part of: superpathway of rosmarinic acid biosynthesis
Linked pathways: L-tyrosine -> rosmarinic acid biosynthesis II -> L-tyrosine biosynthesis II
Expected taxonomic range: Tracheophyta
Expected taxonomic range: Tracheophyta
References: PMID 12482446, 12721853, 16133208, 11943155, 5484678, 15284489

Summary (from the reference record of this pathway):
General background: Rosmarinic acid (RA) is an ester of caffeic acid and 3,4-dihydrophenyllactic acid and is widely spread in species of the Lamiaceae and Boraginaceae [PMID 12482446] but also occurs in lower plants such as ferns and hornworts [PMID 12721853]. Beside rosmarinic acid its 3'-O-β-glucoside (rosmarinic acid 3'-O-β-glucoside) has been identified in the hornwort Anthoceros agrestis [PMID 16133208] accumulating up to 1% of the cell dry weight. Other rosmarinic acid derivatives of biological importance are lithospermic acid, a conjugate of rosmarinic acid and caffeic acid, and lithospermic acid B a dimer of rosmarinic acid [PMID 12482446]. The biosynthesis of rosmarinic acid has been extensively studied for two reasons. Rosmarinic acid has been shown to be a useful compound with regard to medicine virtue and as food additive. In addition, RA is considered as a preformed, constitutively accumulated compound involved in the defense against microbes. The other reason was the challenge to unravel the interesting biosynthesis consisting of two parallel biosynthetic pathways that have to be regulated in a coordinated manner [PMID 11943155]. About the pathway: The first report about the biosynthetic route of rosmarinic acid was published in 1970 [PMID 5484678] demonstrating the involvement of two aromatic amino acids, L-tyrosine and L-phenylalanine in the biogenesis of rosmarinate. Since then the entire pathway has been elucidated, mostly in Coleus blumei (syn. Solenostemon scutellarioides - Lamiaceae family) including most of the involved enzymatic steps. Coumaroyl-CoA is one of the essential components being used for the assembly of rosmarinic acid. It is derived from L-phenylalanine in three well characterized enzymatic steps in plants catalyzed by L-phenylalanine-ammonia-lyase (PAL), cinnamic acid 4-hydroxylase (C4H) and 4-coumaric acid-CoA ligase (4CL) (compare phenylpropanoid biosynthesis, initial reactions). Some of those enzymes have been purified from lower plants like hornworts as well [PMID 12721853] indicating that the general biosynthetic route of rosmarinic acid seems to be identical in higher and lower plants. The other metabolic branch contributing to the biosynthesis of RA originates from L-tyrosine resulting in the formation of 4-hydroxyphenyllactate (4HPL). The two moieties of the parallel pathways are connected by rosmarinic acid synthase (RAS) catalyzing a transesterification reaction. The RAS accepted caffeoyl-CoA and 3,4-dihydroxyphenyllactic acid (DHPL) resulting in the formation of rosmarinic acid. It should be noted that only the R(+)-stereoisomer of 3,4-dihydroxyphenyllactic acid is accepted by the RAS. On the other side 4-coumaroyl-CoA and either DHPL or its monohydroxylated isomer, 4-hydroxyphenyllactic acid (pHPL) was converted to their corresponding coumaroyl-hydroxyphenyllactates. The enzymatic capability of RAS and the precedent enzyme hydroxypuruvate reductase [PMID 15284489] to accept different substrates (mono- or dihydroxylated forms of phenyllactates/phenylacetates) prompted the proposition for a potential second biosynthetic route for RA (rosmarinic acid biosynthesis II). The last steps in this pathway are catalyzed by two cytochrome P450 dependent monooxygenases introducing hydroxyl groups to the 3- and 3'-position of 4-coumaroyl-4'-hydroxyphenyllactate [PMID 11943155]. Whereas the 3-hydroxylation of this hydroxycinnamic acid ester has been established the 3'-hydroxylation has yet to be fully characterized.
